MapMan bin: Amino acid metabolism > biosynthesis > aspartate family > aspartate-derived amino acids > isoleucine
Species: Ceratophyllum demersum
Database: MapMan bin assignment (PLAZA 5.0)
Identifier: 4.1.2.2.8
Parent bin: Amino acid metabolism > biosynthesis > aspartate family > aspartate-derived amino acids
Child terms with annotated genes: Amino acid metabolism > biosynthesis > aspartate family > aspartate-derived amino acids > isoleucine > threonine reactive imine intermediate deaminase (RidA) (1); Amino acid metabolism > biosynthesis > aspartate family > aspartate-derived amino acids > isoleucine > methionine gamma-lyase (1); Amino acid metabolism > biosynthesis > aspartate family > aspartate-derived amino acids > isoleucine > acetolactate synthase complex (2); Amino acid metabolism > biosynthesis > aspartate family > aspartate-derived amino acids > isoleucine > ketol-acid reductoisomerase (3); Amino acid metabolism > biosynthesis > aspartate family > aspartate-derived amino acids > isoleucine > dihydroxy-acid dehydratase (1); Amino acid metabolism > biosynthesis > aspartate family > aspartate-derived amino acids > isoleucine > valine/leucine/isoleucine aminotransferase (4)

Amino acid metabolism > biosynthesis > aspartate family > aspartate-derived amino acids > isoleucine > threonine reactive imine intermediate deaminase (RidA) (1):
CDE11G0283

Amino acid metabolism > biosynthesis > aspartate family > aspartate-derived amino acids > isoleucine > methionine gamma-lyase (1):
- CDE04G3418

Amino acid metabolism > biosynthesis > aspartate family > aspartate-derived amino acids > isoleucine > acetolactate synthase complex (2):
CDE04G1979 CDE08G0856

Amino acid metabolism > biosynthesis > aspartate family > aspartate-derived amino acids > isoleucine > ketol-acid reductoisomerase (3):
CDE02G2443 CDE04G0506 CDE08G0861

Amino acid metabolism > biosynthesis > aspartate family > aspartate-derived amino acids > isoleucine > dihydroxy-acid dehydratase (1):
- CDE04G1626

Amino acid metabolism > biosynthesis > aspartate family > aspartate-derived amino acids > isoleucine > valine/leucine/isoleucine aminotransferase (4):
CDE02G4321, CDE04G0326, CDE04G2477, CDE07G0390
